Gluconeogenesis in Rosistilla oblonga

Class: Carbohydrate biosynthesis. Proteins placed by automatic annotation (unreviewed entries).

Member: glucose-6-phosphate isomerase (EC 5.3.1.9). Genes: pgi (Mal33_48960, A0A518J0K0)
  alpha-D-glucose 6-phosphate = beta-D-fructose 6-phosphate [RHEA:11816]
Member: triose-phosphate isomerase (EC 5.3.1.1). Genes: tpiA (Mal33_21820, A0A518ISY3)
  D-glyceraldehyde 3-phosphate = dihydroxyacetone phosphate [RHEA:18585]
Member: phosphoenolpyruvate carboxykinase (ATP) (EC 4.1.1.49). Genes: pckA (Mal33_52570, A0A518J1L7)
  oxaloacetate + ATP = phosphoenolpyruvate + ADP + CO2 [RHEA:18617]
Member: pyruvate carboxylase (EC 6.4.1.1). Genes: cfiB (Mal33_20070, A0A518ISG0)
  hydrogencarbonate + pyruvate + ATP = oxaloacetate + ADP + phosphate + H(+) [RHEA:20844]
